Folate polyglutamylation II

Organism: Triticum urartu
Source: Plant Reactome R-TUR-1119484; GO: tetrahydrofolylpolyglutamate biosynthetic process (GO:0046901)

Inferred computationally, by protein orthology, from the curated rice pathway; names of forms and residue numbers follow that pathway's proteins.

Parent pathway: Cofactor biosyntheses

Steps in order:

(1) Folatepolyglutamate(n)
a folylpolyglutamate(n+1) -> L-Glu + a folylpolyglutamate(n)
Location: cytosol
Catalysed by: LOC125524873, gamma-glutamyl-peptidase activity (EC 3.4.19.9)
Where:
  L-Glu = L-glutamate(1-)
Next: step 2

(2) a folylpolyglutamate(n)+L-glutamate+ATP->a folylpolyglutamate(n+1)+phosphate+ADP
a folylpolyglutamate(n) + L-Glu + ATP -> a folylpolyglutamate(n+1) + Pi + ADP
Location: cytosol
Catalysed by: Tetrahydrofolate synthase., tetrahydrofolylpolyglutamate synthase activity (EC 6.3.2.17)
Where:
  Tetrahydrofolate synthase. = any of LOC125509168, TuG1812G0500005670.01
Next: step 1

Participating genes (3): LOC125509168, LOC125524873, TuG1812G0500005670.01